Organism: Frondihabitans PAMC 28766 SR6, genome GCF_001577365.1 (Actinomycetota); 2 of 3 orthologous groups of one pathway present.

- LipB, Lipoate-protein ligase B (COG0321; EC 2.3.1.181): AX769_RS04340 (WP_239451938.1, 265 aa)
  octanoyl-[ACP] + L-lysyl-[protein] = N(6)-octanoyl-L-lysyl-[protein] + holo-[ACP] + H(+)
- LplA, Lipoate-protein ligase A (COG0095; EC 6.3.1.20): AX769_RS01660 (WP_066275210.1, 349 aa)
  L-lysyl-[lipoyl-carrier protein] + (R)-lipoate + ATP = N(6)-[(R)-lipoyl]-L-lysyl-[lipoyl-carrier protein] + AMP + diphosphate + H(+)
Not found in this genome: LipA (COG0320)

Pathway or system: Lipoate biosynthesis.
